Riboflavin/FAD biosynthesis in Alkaliphilus metalliredigens QYMF

Genome GCF_000016985.1 (Clostridia); 7 of 12 orthologous groups present.

- ribA, GTP cyclohydrolase II (COG0807; EC 3.5.4.25): AMET_RS05040 (WP_012062279.1, 403 aa)
- RibD1, Diaminohydroxyphosphoribosylaminopyrimidine deaminase (COG0117; EC 3.5.4.26): AMET_RS05030 (WP_012062277.1, 366 aa)
- RibD2, 5-amino-6-(5-phosphoribosylamino)uracil reductase (COG1985; EC 1.1.1.193): AMET_RS05030 (WP_012062277.1, 366 aa)
- RibB, 3,4-dihydroxy-2-butanone 4-phosphate synthase (COG0108; EC 4.1.99.12): AMET_RS05040 (WP_012062279.1, 403 aa)
- RibE, 6,7-dimethyl-8-ribityllumazine synthase (COG0054; EC 2.5.1.78): AMET_RS05045 (WP_012062280.1, 153 aa)
- RibC, Riboflavin synthase (COG0307; EC 2.5.1.9): AMET_RS05035 (WP_012062278.1, 218 aa)
- RibF1, FAD synthase (COG0196; EC 2.7.7.2): AMET_RS13165 (WP_012063794.1, 307 aa)
Not found in this genome: gch3 (COG2429), ArfB (COG1402), RibCA (COG1731), RifK (COG1339), RibL (COG0615)
